# Cell cycle organisation > mitosis and meiosis > chromatin condensation > condensin I complex > component CAP-G

Organism: Cardamine hirsuta
Source: MapMan bin assignment (PLAZA 5.0)

Genes assigned to this bin (1):
- CARHR215230

Identifier: 13.3.1.2.2
Parent bin: Cell cycle organisation > mitosis and meiosis > chromatin condensation > condensin I complex
